2-dehydro-3-deoxy-D-gluconate degradation in Rouxiella aceris

Class: Carbohydrate acid metabolism. Proteins placed by automatic annotation (unreviewed entries).

Sub-pathway: D-glyceraldehyde 3-phosphate and pyruvate from 2-dehydro-3-deoxy-D-gluconate
Step 2 of 2: 2-dehydro-3-deoxy-phosphogluconate aldolase (EC 4.1.2.14); 2-dehydro-3-deoxy-phosphogluconate/2-dehydro-3-deoxy-6-phosphogalactonate aldolase (EC 4.1.2.55). Genes: GW590_07500 (A0A848MHR0)
  2-dehydro-3-deoxy-6-phospho-D-gluconate = D-glyceraldehyde 3-phosphate + pyruvate [RHEA:17089]
